Methylglyoxal degradation in Trichoderma harzianum CBS 226.95

Class: Secondary metabolite metabolism. Proteins placed by automatic annotation (unreviewed entries).

Sub-pathway: (R)-lactate from methylglyoxal
Step 1 of 2: lactoylglutathione lyase (EC 4.4.1.5). Genes: M431DRAFT_117756 (A0A2T4AAX3)
  (R)-S-lactoylglutathione = methylglyoxal + glutathione [RHEA:19069]
Step 2 of 2: hydroxyacylglutathione hydrolase (EC 3.1.2.6). Genes: M431DRAFT_496949 (A0A2T4A6I5)
  an S-(2-hydroxyacyl)glutathione + H2O = a 2-hydroxy carboxylate + glutathione + H(+) [RHEA:21864]
